Photosystem I in Petrimonas mucosa ING2-E5A

Genome GCF_900095795.1 (Bacteroidota); 2 of 17 orthologous groups present.

- Ycf3, Photosystem I assembly protein Ycf3, contains TPR repeats (COG5713): ING2E5A_RS03420 (WP_083373168.1, 958 aa), ING2E5A_RS06685 (WP_161941960.1, 641 aa)
- Ycf37, Photosystem I assembly protein Ycf37, contains TPR repeats (COG5714): ING2E5A_RS00065 (WP_071138092.1, 229 aa)
Not found in this genome: PsaA (COG5701), PsaB (COG5702), PsaC (COG5703), PsaD (COG5704), PsaE (COG5705), PsaF (COG5706), PsaI (COG5707), PsaJ (COG5708), PsaK (COG5709), PsaL (COG5710), PsaM (COG5711), Ycf4 (COG5712), Ycf33 (COG5715), LHCA5 (COG5743), PsaX (COG5745)
